Organism: Affinirhizobium straminoryzae. Proteins placed by automatic annotation (unreviewed entries).

Member. Genes: FNA46_04415 (A0A549TFP7)
  apo-[aryl-carrier protein] + CoA = holo-[aryl-carrier protein] + adenosine 3',5'-bisphosphate + H(+) [RHEA:48404]
  apo-[peptidyl-carrier protein] + CoA = holo-[peptidyl-carrier protein] + adenosine 3',5'-bisphosphate + H(+) [RHEA:46228]

Pathway: enterobactin biosynthesis (siderophore biosynthesis) in Affinirhizobium straminoryzae.
